MapMan bin: Solute transport > channels > anion channel (QUAC/ALMT)
Species: Hordeum vulgare
Database: MapMan bin assignment (PLAZA 5.0)
Identifier: 24.3.11
Parent bin: Solute transport > channels

Genes assigned to this bin (8):
- Horvu_MOREX_1H01G313900
- Horvu_MOREX_2H01G443700
- Horvu_MOREX_2H01G582800
- Horvu_MOREX_6H01G387900
- Horvu_MOREX_6H01G449800
- Horvu_MOREX_7H01G246700
- Horvu_MOREX_7H01G267800
- Horvu_MOREX_7H01G471000
